Organism: Avicennia marina
Source: MapMan bin assignment (PLAZA 5.0)

U1 small nuclear ribonucleoprotein particle (17):
MSTRG.21638, MSTRG.7893, MSTRG.21821, MSTRG.8204, MSTRG.21954, MSTRG.24388, MSTRG.11488, MSTRG.21462, MSTRG.130, MSTRG.2756, MSTRG.13242, MSTRG.12592, MSTRG.27767, MSTRG.22590, MSTRG.332, MSTRG.23533, MSTRG.18351

Small nuclear ribonucleoprotein particle (33):
MSTRG.11786, MSTRG.12353, MSTRG.12396, MSTRG.12693, MSTRG.13184, MSTRG.13267, MSTRG.134, MSTRG.13640, MSTRG.14795, MSTRG.17673, MSTRG.19190, MSTRG.19767, MSTRG.2112, MSTRG.21917, MSTRG.22075, MSTRG.22089, MSTRG.22826, MSTRG.23540, MSTRG.24527, MSTRG.25828, MSTRG.27164, MSTRG.27205, MSTRG.27880, MSTRG.5805, MSTRG.601,
MSTRG.6294, MSTRG.7311, MSTRG.7588, MSTRG.7590, MSTRG.8425, MSTRG.8665, MSTRG.8744, MSTRG.8796

U4/U6 small nuclear ribonucleoprotein particle (7):
MSTRG.12795 MSTRG.140 MSTRG.18022 MSTRG.20938 MSTRG.6401 MSTRG.7887 MSTRG.9004

U5 small nuclear ribonucleoprotein particle (7):
MSTRG.25972, MSTRG.4705, MSTRG.21107, MSTRG.14206, MSTRG.22040, MSTRG.9422, MSTRG.14073

U4/U6 U5 small nuclear ribonucleoprotein particle (4):
MSTRG.16027, MSTRG.27950, MSTRG.6226, MSTRG.9004

MapMan bin: RNA processing > pre-mRNA splicing > U2-type-intron-specific major spliceosome
Identifier: 16.2.1
Parent bin: RNA processing > pre-mRNA splicing
Child terms with annotated genes: RNA processing > pre-mRNA splicing > U2-type-intron-specific major spliceosome > U1 small nuclear ribonucleoprotein particle (snRNP) (17); RNA processing > pre-mRNA splicing > U2-type-intron-specific major spliceosome > U2 small nuclear ribonucleoprotein particle (snRNP) (33); RNA processing > pre-mRNA splicing > U2-type-intron-specific major spliceosome > U4/U6 small nuclear ribonucleoprotein particle (snRNP) (7); RNA processing > pre-mRNA splicing > U2-type-intron-specific major spliceosome > U5 small nuclear ribonucleoprotein particle (snRNP) (7); RNA processing > pre-mRNA splicing > U2-type-intron-specific major spliceosome > U4/U6 U5 small nuclear ribonucleoprotein particle (snRNP) (4)
